Organism: Homo sapiens
Evidence: text mining, prediction, high-throughput screens or automatic expansion of pathway diagrams; not curated as such by hand

Text-mined or predicted regulation:
E2F4 (Transcription factor E2F4) regulates transcription of [this gene product] [HTRIdb, PAZAR, DoRothEA confidence D; PMID 17531812]
Transcription factors without a cited paper, each regulates transcription of [this gene product]: ATF4 [JASPAR, ReMap, DoRothEA confidence C]; CTCF, EGR1, ETS1, TFAP2C [PAZAR, DoRothEA confidence D]; FOXA1 [HOCOMOCO, JASPAR, PAZAR, DoRothEA confidence C]

Target: ULBP1
Identifier: Q9BZM6
Protein name: UL16-binding protein 1